IMP biosynthesis via de novo pathway in Sutterella megalosphaeroides

Class: Purine metabolism. Proteins placed by automatic annotation (unreviewed entries).

Sub-pathway: IMP from 5-formamido-1-(5-phospho-D-ribosyl)imidazole-4-carboxamide
Step 1 of 1: IMP cyclohydrolase (EC 3.5.4.10); phosphoribosylaminoimidazolecarboxamide formyltransferase (EC 2.1.2.3). Genes: purH (SUTMEG_00270, A0A2Z6IBX4)
  IMP + H2O = 5-formamido-1-(5-phospho-D-ribosyl)imidazole-4-carboxamide [RHEA:18445]
  (6R)-10-formyltetrahydrofolate + 5-amino-1-(5-phospho-beta-D-ribosyl)imidazole-4-carboxamide = 5-formamido-1-(5-phospho-D-ribosyl)imidazole-4-carboxamide + (6S)-5,6,7,8-tetrahydrofolate [RHEA:22192]

Sub-pathway: N(1)-(5-phospho-D-ribosyl)glycinamide from 5-phospho-alpha-D-ribose 1-diphosphate
Step 1 of 2: amidophosphoribosyltransferase (EC 2.4.2.14). Genes: purF (SUTMEG_17850, A0A2Z6IBS3)
  5-phospho-beta-D-ribosylamine + L-glutamate + diphosphate = 5-phospho-alpha-D-ribose 1-diphosphate + L-glutamine + H2O [RHEA:14905]
Step 2 of 2: phosphoribosylamine--glycine ligase (EC 6.3.4.13). Genes: purD (SUTMEG_20810, A0A2Z6IE17)
  5-phospho-beta-D-ribosylamine + glycine + ATP = N(1)-(5-phospho-beta-D-ribosyl)glycinamide + ADP + phosphate + H(+) [RHEA:17453]

Sub-pathway: N(2)-formyl-N(1)-(5-phospho-D-ribosyl)glycinamide from N(1)-(5-phospho-D-ribosyl)glycinamide (10-formyl THF route)
Step 1 of 1: phosphoribosylglycinamide formyltransferase 1 (EC 2.1.2.2). Genes: purN (SUTMEG_05760, A0A2Z6I8A3)
  N(1)-(5-phospho-beta-D-ribosyl)glycinamide + (6R)-10-formyltetrahydrofolate = N(2)-formyl-N(1)-(5-phospho-beta-D-ribosyl)glycinamide + (6S)-5,6,7,8-tetrahydrofolate + H(+) [RHEA:15053]

Sub-pathway: 5-amino-1-(5-phospho-D-ribosyl)imidazole from N(2)-formyl-N(1)-(5-phospho-D-ribosyl)glycinamide
Step 1 of 2: phosphoribosylformylglycinamidine synthase (EC 6.3.5.3). Genes: purL (SUTMEG_09240, A0A2Z6I978)
  N(2)-formyl-N(1)-(5-phospho-beta-D-ribosyl)glycinamide + L-glutamine + ATP + H2O = 2-formamido-N(1)-(5-O-phospho-beta-D-ribosyl)acetamidine + L-glutamate + ADP + phosphate + H(+) [RHEA:17129]
Step 2 of 2: phosphoribosylformylglycinamidine cyclo-ligase (EC 6.3.3.1). Genes: purM (SUTMEG_04530, A0A2Z6I8B9)
  2-formamido-N(1)-(5-O-phospho-beta-D-ribosyl)acetamidine + ATP = 5-amino-1-(5-phospho-beta-D-ribosyl)imidazole + ADP + phosphate + H(+) [RHEA:23032]

Sub-pathway: 5-amino-1-(5-phospho-D-ribosyl)imidazole-4-carboxylate from 5-amino-1-(5-phospho-D-ribosyl)imidazole (N5-CAIR route)
Step 1 of 2: 5-(carboxyamino)imidazole ribonucleotide synthase (EC 6.3.4.18). Genes: purK (SUTMEG_20510, A0A2Z6IDZ8)
  5-amino-1-(5-phospho-beta-D-ribosyl)imidazole + hydrogencarbonate + ATP = 5-carboxyamino-1-(5-phospho-D-ribosyl)imidazole + ADP + phosphate + 2 H(+) [RHEA:19317]
Step 2 of 2: 5-(carboxyamino)imidazole ribonucleotide mutase (EC 5.4.99.18). Genes: purE (SUTMEG_20500, A0A2Z6ICB2)
  5-carboxyamino-1-(5-phospho-D-ribosyl)imidazole + H(+) = 5-amino-1-(5-phospho-D-ribosyl)imidazole-4-carboxylate [RHEA:13193]

Sub-pathway: 5-amino-1-(5-phospho-D-ribosyl)imidazole-4-carboxamide from 5-amino-1-(5-phospho-D-ribosyl)imidazole-4-carboxylate
Step 1 of 2: phosphoribosylaminoimidazolesuccinocarboxamide synthase (EC 6.3.2.6). Genes: purC (SUTMEG_20490, A0A2Z6IGB9)
  5-amino-1-(5-phospho-D-ribosyl)imidazole-4-carboxylate + L-aspartate + ATP = (2S)-2-[5-amino-1-(5-phospho-beta-D-ribosyl)imidazole-4-carboxamido]succinate + ADP + phosphate + 2 H(+) [RHEA:22628]
Step 2 of 2: adenylosuccinate lyase (EC 4.3.2.2). Genes: purB (SUTMEG_20610, A0A2Z6IE04)
  N(6)-(1,2-dicarboxyethyl)-AMP = fumarate + AMP [RHEA:16853]
  (2S)-2-[5-amino-1-(5-phospho-beta-D-ribosyl)imidazole-4-carboxamido]succinate = 5-amino-1-(5-phospho-beta-D-ribosyl)imidazole-4-carboxamide + fumarate [RHEA:23920]
